Carbon fixation in photosynthetic organisms - Duganella dendranthematis
KEGG pathway dug00710
Organism: Duganella dendranthematis (Prokaryotes > Bacteria > Betaproteobacteria > Duganella)
Genes are placed on KEGG's reference pathway by orthology. The organism may not use every step.
Class: Metabolism > Energy metabolism

CAM (Crassulacean acid metabolism), dark (module M00168, complete in this genome):
Step 1: Phosphoenolpyruvate + CO2 => Oxaloacetate. Orthophosphate + Oxaloacetate <=> H2O + Phosphoenolpyruvate + CO2 (R00345, EC 4.1.1.31). Catalysed by phosphoenolpyruvate carboxylase: ppc (HH213_21095).
Step 2: Oxaloacetate => (S)-Malate. (S)-Malate + NAD+ <=> Oxaloacetate + NADH + H+ (R00342, EC 1.1.1.37). Catalysed by malate dehydrogenase: HH213_02585.

Reductive pentose phosphate cycle (Calvin cycle) (module M00165, partly present):
Step 1: CO2 + D-Ribulose 1,5-bisphosphate => 3-Phospho-D-glycerate. Reaction R00024. No gene is listed for this step.
Step 2: 3-Phospho-D-glycerate => 3-Phospho-D-glyceroyl phosphate. ATP + 3-Phospho-D-glycerate <=> ADP + 3-Phospho-D-glyceroyl phosphate (R01512, EC 2.7.2.3). Catalysed by phosphoglycerate kinase: HH213_07745.
Step 3: 3-Phospho-D-glyceroyl phosphate => D-Glyceraldehyde 3-phosphate. D-Glyceraldehyde 3-phosphate + Orthophosphate + NAD+ <=> 3-Phospho-D-glyceroyl phosphate + NADH + H+ (R01061, EC 1.2.1.12). Catalysed by glyceraldehyde 3-phosphate dehydrogenase (phosphorylating): gap (HH213_17595).
Step 4: D-Glyceraldehyde 3-phosphate <=> Glycerone phosphate (R01015, EC 5.3.1.1). Catalysed by triosephosphate isomerase (TIM): HH213_01580.
Step 5: D-Glyceraldehyde 3-phosphate + Glycerone phosphate => D-Fructose 1,6-bisphosphate. D-Fructose 1,6-bisphosphate <=> Glycerone phosphate + D-Glyceraldehyde 3-phosphate (R01068, EC 4.1.2.13). Catalysed by fructose-bisphosphate aldolase, class II: HH213_07735.
Step 6: D-Fructose 1,6-bisphosphate => D-Fructose 6-phosphate. D-Fructose 1,6-bisphosphate + H2O <=> D-Fructose 6-phosphate + Orthophosphate (R00762, EC 3.1.3.11). Catalysed by fructose-1,6-bisphosphatase I: HH213_05605.
Step 7: D-Fructose 6-phosphate + D-Glyceraldehyde 3-phosphate <=> D-Erythrose 4-phosphate + D-Xylulose 5-phosphate (R01067, EC 2.2.1.1). Catalysed by transketolase: tkt (HH213_07930), tkt (HH213_17590).
Step 8: D-Erythrose 4-phosphate + Glycerone phosphate => Sedoheptulose 1,7-bisphosphate. Sedoheptulose 1,7-bisphosphate <=> Glycerone phosphate + D-Erythrose 4-phosphate (R01829, EC 4.1.2.13). Catalysed by fructose-bisphosphate aldolase, class II: HH213_07735.
Step 9: From the product of step 7: D-Erythrose 4-phosphate + D-Fructose 6-phosphate => Sedoheptulose 7-phosphate + D-Glyceraldehyde 3-phosphate. Sedoheptulose 7-phosphate + D-Glyceraldehyde 3-phosphate <=> D-Erythrose 4-phosphate + D-Fructose 6-phosphate (R08575, EC 2.2.1.2). Catalysed by transaldolase: tal (HH213_04035), tal (HH213_07935).
Step 10: From the product of step 8: Sedoheptulose 1,7-bisphosphate => Sedoheptulose 7-phosphate. Reaction R01845. No gene is listed for this step.
Step 11: Sedoheptulose 7-phosphate + D-Glyceraldehyde 3-phosphate <=> D-Ribose 5-phosphate + D-Xylulose 5-phosphate (R01641, EC 2.2.1.1). Catalysed by transketolase: tkt.
Step 12: D-Ribose 5-phosphate <=> D-Ribulose 5-phosphate (R01056, EC 5.3.1.6). Catalysed by ribose 5-phosphate isomerase A: rpiA (HH213_03880).
Step 13: From the product of step 11: D-Xylulose 5-phosphate => D-Ribulose 5-phosphate. D-Ribulose 5-phosphate <=> D-Xylulose 5-phosphate (R01529, EC 5.1.3.1). Catalysed by ribulose-phosphate 3-epimerase: rpe (HH213_14655).
Step 14: D-Ribulose 5-phosphate => D-Ribulose 1,5-bisphosphate. Reaction R01523. No gene is listed for this step.

Further reactions:
(S)-Malate <=> Pyruvate + CO2. (S)-Malate + NADP+ <=> Pyruvate + CO2 + NADPH + H+ (R00216, EC 1.1.1.40). Catalysed by malate dehydrogenase (oxaloacetate-decarboxylating)(NADP+): HH213_07585, HH213_21615.

Modules complete in this genome:
CAM (Crassulacean acid metabolism), dark (M00168)
